# TGF-beta signaling pathway - Macrobrachium rosenbergii (giant freshwater prawn)
KEGG pathway mrj04350
Organism: Macrobrachium rosenbergii (giant freshwater prawn) (Eukaryotes > Animals > other Arthropods > Crustaceans)
Genes are placed on KEGG's reference pathway by orthology. The organism may not use every step.
Only part of this genome's gene assignments is listed here.
Class: Environmental Information Processing > Signal transduction

Interactions and regulation (reference wiring, genes placed by orthology)
* 136828731 [BMP4] activates tkv/sax.
* tkv/sax activates Mad by phosphorylation.
* tkv/sax binds 136855653 [BMPR2] and fra.
* 136832664 [INHBB] activates tkv/sax.
* 136855887 [RGMB] binds tkv/sax.
* Mad activates Med.
* 136851285 [NBL1] inhibits 136828731 [BMP4]/136843671 [BMP7].
* 136828731 [BMP4]/136843671 [BMP7] activates 136855653 [BMPR2].
* 136847879 [CHRD] inhibits 136828731 [BMP4]/136843671 [BMP7].
* 136832529 [BAMBI] inhibits tkv/sax.
* rl inhibits Mad.
* MAN1 inhibits Mad.
* 136832529 [BAMBI] inhibits 136845728 [TGFBR1].
* 136845759 [SMAD6] inhibits Mad.
* 136845759 [SMAD6] binds Smurf.
* Smurf inhibits 136845728 [TGFBR1].
* Med activates the complex of Dp + 136852515 [E2F4_5] + Rbf.
* The complex of Dp + 136852515 [E2F4_5] + Rbf represses expression of 136840575 [MYC].
* Snoo binds the complex of HDAC1 + Sin3A.
* The complex of Snoo + HDAC1 + Sin3A inhibits Med.
* Fs inhibits 136832664 [INHBB].
* 136832664 [INHBB] activates 136836060 [ACVR2B].
* 136832529 [BAMBI] inhibits sax.
* Rho1/136829722 [RHOA] activates 136849040 [ROCK1].
* mts/Pp2A-29B/136854536 [PPP2C] activates 136836044 [RPS6KB] by dephosphorylation.

Genes
* 136856150: S-phase kinase-associated protein 1 [K03094]
* Cul1 (136850243): cullin 1 [K03347]
* Pp2A-29B (136831360): serine/threonine-protein phosphatase 2A regulatory subunit A [K03456]
* Roc1a (136851259): (RefSeq) RING-box protein 1A [K03868; EC 2.3.2.32]
* rl (136835289): (RefSeq) mitogen-activated protein kinase 1 [K04371; EC 2.7.11.24]
* 136840575: Myc proto-oncogene protein [K04377]
* mts (136847076): (RefSeq) serine\/threonine-protein phosphatase 2A catalytic subunit beta isoform [K04382; EC 3.1.3.16]
* 136854536: serine\/threonine-protein phosphatase 2A catalytic subunit beta isoform-like [K04382; EC 3.1.3.16]
* nej (136825756): (RefSeq) histone acetyltransferase p300 isoform X1 [K04498; EC 2.3.1.48]
* Med (136836916): mothers against decapentaplegic homolog 4 [K04501]
* 136829722: Ras homolog gene family, member A [K04513]
* Rho1 (136856664): Ras homolog gene family, member A [K04513]
* 136849040: LOW QUALITY PROTEIN: rho-associated protein kinase 2-like [K04514; EC 2.7.11.39]
* 136847879: chordin [K04657]
* Fs (136839550): follistatin [K04661]
* 136828731: bone morphogenetic protein 4 [K04662]
* 136855653: bone morphogenetic protein receptor type-2-like [K04671; EC 2.7.11.30]
* 136845728: TGF-beta receptor type-1-like isoform X1 [K04674; EC 2.7.11.30]
* sax (136838591): (RefSeq) activin receptor type-1 [K04675; EC 2.7.11.30]
* Mad (136855844): mothers against decapentaplegic homolog 1 [K04676]
* 136845759: mothers against decapentaplegic homolog 6 [K04677]
* Smurf (136847065): (RefSeq) E3 ubiquitin-protein ligase SMURF2 isoform X1 [K04678; EC 2.3.2.26]
* Sara (136854997): MAD, mothers against decapentaplegic interacting protein [K04679]
* Rbf (136830306): retinoblastoma-like protein 1 [K04681]
* 136852515: transcription factor E2F4/5 [K04682]
* Dp (136832550): transcription factor Dp-1 [K04683]
* 136836044: ribosomal protein S6 kinase beta-2-like isoform X1 [K04688; EC 2.7.11.1]
* HDAC1 (136853419): (RefSeq) probable histone deacetylase 1-B [K06067; EC 3.5.1.98]
* fra (136855946): neogenin [K06766]
* 136848742: fibrillin 1 [K06825]
* 136855887: RGM domain family member B [K06847]
* 136832529: BMP and activin membrane-bound inhibitor [K10162]
* Sin3A (136841609): paired amphipathic helix protein Sin3a [K11644]
* tkv (136839402): (RefSeq) bone morphogenetic protein receptor type-1B [K13578; EC 2.7.11.30]
* 136836060: activin receptor type-2A-like [K13596; EC 2.7.11.30]
* 136843671: bone morphogenetic protein 7 [K16621]
* 136841726: homeobox protein TGIF1 [K19383]
* MAN1 (136836956): inner nuclear membrane protein Man1 [K19410]
* 136851285: neuroblastoma suppressor of tumorigenicity 1 [K19558]
* 136832664: inhibin beta B chain [K22687]
* 136825057: ADAMTS-like protein 4 [K23377]
* Snoo (136836608): Ski oncogene [K26503]
